Organism: Mucinivorans hirudinis. Proteins placed by automatic annotation (unreviewed entries).

Sub-pathway: L-histidine from 5-phospho-alpha-D-ribose 1-diphosphate
Step 1 of 9: ATP phosphoribosyltransferase (EC 2.4.2.17). Genes: hisG (BN938_1491, A0A060RCM6)
  1-(5-phospho-beta-D-ribosyl)-ATP + diphosphate = 5-phospho-alpha-D-ribose 1-diphosphate + ATP [RHEA:18473]
Step 3 of 9: phosphoribosyl-AMP cyclohydrolase (EC 3.5.4.19); phosphoribosyl-ATP diphosphatase (EC 3.6.1.31). Genes: hisI (BN938_1484, A0A060R829)
  1-(5-phospho-beta-D-ribosyl)-5'-AMP + H2O = 1-(5-phospho-beta-D-ribosyl)-5-[(5-phospho-beta-D-ribosylamino)methylideneamino]imidazole-4-carboxamide [RHEA:20049]
  1-(5-phospho-beta-D-ribosyl)-ATP + H2O = 1-(5-phospho-beta-D-ribosyl)-5'-AMP + diphosphate + H(+) [RHEA:22828]
Step 4 of 9: 1-(5-phosphoribosyl)-5-[(5-phosphoribosylamino)methylideneamino]imidazole-4-carboxamide isomerase (EC 5.3.1.16). Genes: hisA (BN938_1486, A0A060RCM2)
  1-(5-phospho-beta-D-ribosyl)-5-[(5-phospho-beta-D-ribosylamino)methylideneamino]imidazole-4-carboxamide = 5-[(5-phospho-1-deoxy-D-ribulos-1-ylimino)methylamino]-1-(5-phospho-beta-D-ribosyl)imidazole-4-carboxamide [RHEA:15469]
Step 5 of 9: imidazole glycerol-phosphate synthase (EC 4.3.2.10). Genes: hisF (BN938_1485, A0A060R869)
  5-[(5-phospho-1-deoxy-D-ribulos-1-ylimino)methylamino]-1-(5-phospho-beta-D-ribosyl)imidazole-4-carboxamide + L-glutamine = D-erythro-1-(imidazol-4-yl)glycerol 3-phosphate + 5-amino-1-(5-phospho-beta-D-ribosyl)imidazole-4-carboxamide + L-glutamate + H(+) [RHEA:24793]
Step 5 of 9: imidazole glycerol-phosphate synthase (EC 4.3.2.10); glutaminase (EC 3.5.1.2). Genes: hisH (BN938_1487, A0A060RD77)
  5-[(5-phospho-1-deoxy-D-ribulos-1-ylimino)methylamino]-1-(5-phospho-beta-D-ribosyl)imidazole-4-carboxamide + L-glutamine = D-erythro-1-(imidazol-4-yl)glycerol 3-phosphate + 5-amino-1-(5-phospho-beta-D-ribosyl)imidazole-4-carboxamide + L-glutamate + H(+) [RHEA:24793]
  L-glutamine + H2O = L-glutamate + NH4(+) [RHEA:15889]
Step 6 of 9: imidazoleglycerol-phosphate dehydratase (EC 4.2.1.19); histidinol-phosphatase (EC 3.1.3.15). Genes: hisB (BN938_1488, A0A060R857)
  D-erythro-1-(imidazol-4-yl)glycerol 3-phosphate = 3-(imidazol-4-yl)-2-oxopropyl phosphate + H2O [RHEA:11040]
  L-histidinol phosphate + H2O = L-histidinol + phosphate [RHEA:14465]
Step 7 of 9: histidinol-phosphate transaminase (EC 2.6.1.9). Genes: hisC (BN938_1489, A0A060R834)
  L-histidinol phosphate + 2-oxoglutarate = 3-(imidazol-4-yl)-2-oxopropyl phosphate + L-glutamate [RHEA:23744]
Step 8 of 9: histidinol-phosphatase (EC 3.1.3.15). Genes: BN938_1018 (A0A060R7A2)
  L-histidinol phosphate + H2O = L-histidinol + phosphate [RHEA:14465]
Step 9 of 9: histidinol dehydrogenase (EC 1.1.1.23). Genes: hisD (BN938_1490, A0A060R873)
  L-histidinol + 2 NAD(+) + H2O = L-histidine + 2 NADH + 3 H(+) [RHEA:20641]

Pathway: L-histidine biosynthesis (amino-acid biosynthesis) in Mucinivorans hirudinis.
